MapMan bin: Protein biosynthesis > ribosome biogenesis > small ribosomal subunit (SSU) > SSU processome > pre-40S ribosomal subunit nuclear assembly > assembly factor (ENP1)
Species: Trifolium pratense
Database: MapMan bin assignment (PLAZA 5.0)
Identifier: 17.1.3.2.1.5
Parent bin: Protein biosynthesis > ribosome biogenesis > small ribosomal subunit (SSU) > SSU processome > pre-40S ribosomal subunit nuclear assembly

Genes assigned to this bin (2):
- TPR.G34458
- TPR.G9666
